# Redox homeostasis > ascorbate-based redox regulation > cyt-b561 electron shuttle hemoprotein (CYBASC)

Organism: Aquilegia oxysepala
Source: MapMan bin assignment (PLAZA 5.0)

Genes assigned to this bin (7):
Aqoxy3G03887, Aqoxy3G03881, Aqoxy3G04110, Aqoxy3G04107, Aqoxy3G04106, Aqoxy7G00362, Aqoxy3G00379

Identifier: 10.5.5
Parent bin: Redox homeostasis > ascorbate-based redox regulation
